C5-Branched dibasic acid metabolism - Flavobacterium soyae
KEGG pathway fsf00660
Organism: Flavobacterium soyae (Prokaryotes > Bacteria > Bacteroidota > Flavobacterium)
The steps and any description are KEGG's general ones. This genome's genes are matched to them by orthology.
Only part of this genome's gene assignments is listed here.
Class: Metabolism > Carbohydrate metabolism

[Isoleucine biosynthesis, pyruvate => 2-oxobutanoate (module M00535, complete in this genome)]
1. Pyruvate => (R)-2-Methylmalate. Reaction R07399.
2. (R)-2-Methylmalate <=> 2-Methylmaleate. (R)-2-Methylmalate <=> 2-Methylmaleate + H2O (R03896, EC 4.2.1.35). Catalysed by 3-isopropylmalate/(R)-2-methylmalate dehydratase large subunit: leuC (AABD74_06360); 3-isopropylmalate/(R)-2-methylmalate dehydratase small subunit: leuD (AABD74_06355).
3. 2-Methylmaleate <=> D-erythro-3-Methylmalate. 2-Methylmaleate + H2O <=> D-erythro-3-Methylmalate (R03898, EC 4.2.1.35). Catalysed by 3-isopropylmalate/(R)-2-methylmalate dehydratase large subunit: leuC; 3-isopropylmalate/(R)-2-methylmalate dehydratase small subunit: leuD.
4. D-erythro-3-Methylmalate <=> 2-Oxobutanoate. 2-Oxobutanoate + CO2 + NADH + H+ <=> D-erythro-3-Methylmalate + NAD+ (R00994, EC 1.1.1.85). Catalysed by 3-isopropylmalate dehydrogenase: leuB (AABD74_06345), leuB (AABD74_16120).

[Further reactions]
* Pyruvate => (S)-2-Acetolactate. (S)-2-Acetolactate + CO2 <=> 2 Pyruvate (R00226, EC 2.2.1.6). Catalysed by acetolactate synthase I/II/III large subunit: ilvB (AABD74_16130); acetolactate synthase I/III small subunit: ilvN (AABD74_16135).
* Itaconate <=> Itaconyl-CoA. ATP + Itaconate + CoA <=> ADP + Orthophosphate + Itaconyl-CoA (R02404, EC 6.2.1.5). Catalysed by succinyl-CoA synthetase alpha subunit: sucD (AABD74_15960); succinyl-CoA synthetase beta subunit: sucC (AABD74_11170).

[Modules complete in this genome]
* Isoleucine biosynthesis, pyruvate => 2-oxobutanoate (M00535)
